MapMan bin: RNA processing > organelle machinery > ribonuclease activities > endoribonuclease (MNU)
Species: Punica granatum
Database: MapMan bin assignment (PLAZA 5.0)
Identifier: 16.11.1.7
Parent bin: RNA processing > organelle machinery > ribonuclease activities

Genes assigned to this bin (1):
- PGR119G1219
